# Drug metabolism - other enzymes - Micromonospora cynarisoli HUAS LYJ1
KEGG pathway mcyn00983
Organism: Micromonospora cynarisoli HUAS LYJ1
Derived from the reference map by orthology, which does not show that the pathway is active here.
Only part of this genome's gene assignments is listed here.
Class: Metabolism > Xenobiotics biodegradation and metabolism

## Reactions
6-Methylmercaptopurine => 6-Methylthiopurine 5'-monophosphate ribonucleotide. 6-Methylmercaptopurine + 5-Phospho-alpha-D-ribose 1-diphosphate <=> 6-Methylthiopurine 5'-monophosphate ribonucleotide + Diphosphate (R08238, EC 2.4.2.8). Catalysed by hypoxanthine phosphoribosyltransferase: hpt (Q2K16_17975).
Mercaptopurine (INN) => 6-Thioinosine-5'-monophosphate. 6-Mercaptopurine + 5-Phospho-alpha-D-ribose 1-diphosphate <=> 6-Thioinosine-5'-monophosphate + Diphosphate (R08237, EC 2.4.2.8). Catalysed by hypoxanthine phosphoribosyltransferase: hpt.
6-Thioxanthine 5'-monophosphate => 6-Thioguanosine monophosphate. 6-Thioxanthine 5'-monophosphate + ATP + L-Glutamine + H2O <=> 6-Thioguanosine monophosphate + AMP + Diphosphate + L-Glutamate (R08244, EC 6.3.5.2). Catalysed by GMP synthase (glutamine-hydrolysing): guaA (Q2K16_15860).
Tioguanine (INN) => 6-Thioguanosine monophosphate. Thioguanine + 5-Phospho-alpha-D-ribose 1-diphosphate <=> 6-Thioguanosine monophosphate + Diphosphate (R08245, EC 2.4.2.8). Catalysed by hypoxanthine phosphoribosyltransferase: hpt.
